Organism: Salvia bowleyana
Source: MapMan bin assignment (PLAZA 5.0)

Genes assigned to this bin (1):
- SalBow3G4427

MapMan bin: Cell cycle organisation > mitosis and meiosis > meiotic recombination > DNA strand exchange > RPA presynaptic filament assembly factor complex > component RPA3
Identifier: 13.3.5.4.4.3
Parent bin: Cell cycle organisation > mitosis and meiosis > meiotic recombination > DNA strand exchange > RPA presynaptic filament assembly factor complex
